Pathway: Folate biosynthesis - Thalassomonas haliotis
KEGG pathway that00790
Organism: Thalassomonas haliotis (Prokaryotes > Bacteria > other Gammaproteobacteria > Thalassomonas)
The steps and any description are KEGG's general ones. This genome's genes are matched to them by orthology.
Class: Metabolism > Metabolism of cofactors and vitamins

Tetrahydrofolate biosynthesis, GTP => THF (module M00126, complete in this genome):
Step 1: GTP => Formamidopyrimidine nucleoside triphosphate. GTP + H2O <=> Formamidopyrimidine nucleoside triphosphate (R00428, EC 3.5.4.16). Catalysed by GTP cyclohydrolase IA: folE (H3N35_22230); GTP cyclohydrolase IB: H3N35_02115.
Step 2: Formamidopyrimidine nucleoside triphosphate => 2,5-Diaminopyrimidine nucleoside triphosphate. Formamidopyrimidine nucleoside triphosphate + H2O <=> 2,5-Diaminopyrimidine nucleoside triphosphate + Formate (R05046, EC 3.5.4.16). Catalysed by GTP cyclohydrolase IA: folE; GTP cyclohydrolase IB: H3N35_02115.
Step 3: 2,5-Diaminopyrimidine nucleoside triphosphate <=> 2,5-Diamino-6-(5'-triphosphoryl-3',4'-trihydroxy-2'-oxopentyl)-amino-4-oxopyrimidine (R05048, EC 3.5.4.16). Catalysed by GTP cyclohydrolase IA: folE; GTP cyclohydrolase IB: H3N35_02115.
Step 4: 2,5-Diamino-6-(5'-triphosphoryl-3',4'-trihydroxy-2'-oxopentyl)-amino-4-oxopyrimidine => 7,8-Dihydroneopterin 3'-triphosphate. 7,8-Dihydroneopterin 3'-triphosphate + H2O <=> 2,5-Diamino-6-(5'-triphosphoryl-3',4'-trihydroxy-2'-oxopentyl)-amino-4-oxopyrimidine (R04639, EC 3.5.4.16). Catalysed by GTP cyclohydrolase IA: folE; GTP cyclohydrolase IB: H3N35_02115.
Step 5: 7,8-Dihydroneopterin 3'-triphosphate => Dihydroneopterin phosphate. Reaction R04638. No gene is listed for this step.
Step 6: Dihydroneopterin phosphate => 7,8-Dihydroneopterin. Reaction R04621. No gene is listed for this step.
* Alternative to steps 5-6: 7,8-Dihydroneopterin 3'-triphosphate => 7,8-Dihydroneopterin. 7,8-Dihydroneopterin 3'-triphosphate + 3 H2O <=> 7,8-Dihydroneopterin + 3 Orthophosphate (R04620, EC 3.1.3.1). Catalysed by alkaline phosphatase: H3N35_11630; alkaline phosphatase D: H3N35_14190.
Step 7: 7,8-Dihydroneopterin => 6-(Hydroxymethyl)-7,8-dihydropterin. 7,8-Dihydroneopterin <=> Glycolaldehyde + 6-(Hydroxymethyl)-7,8-dihydropterin (R03504, EC 4.1.2.25). Catalysed by 7,8-dihydroneopterin aldolase/epimerase/oxygenase: folB (H3N35_03970).
Step 8: 6-(Hydroxymethyl)-7,8-dihydropterin => 6-Hydroxymethyl-7,8-dihydropterin diphosphate. ATP + 6-(Hydroxymethyl)-7,8-dihydropterin <=> AMP + 6-Hydroxymethyl-7,8-dihydropterin diphosphate (R03503, EC 2.7.6.3). Catalysed by 2-amino-4-hydroxy-6-hydroxymethyldihydropteridine diphosphokinase: folK (H3N35_03975), folK (H3N35_22215), folK (H3N35_22545).
Step 9: From the product of step 7: 6-(Hydroxymethyl)-7,8-dihydropterin => Dihydropteroate. 6-(Hydroxymethyl)-7,8-dihydropterin + 4-Aminobenzoate <=> Dihydropteroate + H2O (R03066, EC 2.5.1.15). Catalysed by dihydropteroate synthase: folP (H3N35_11100).
Step 10: From the product of step 8: 6-Hydroxymethyl-7,8-dihydropterin diphosphate => Dihydropteroate. 6-Hydroxymethyl-7,8-dihydropterin diphosphate + 4-Aminobenzoate <=> Diphosphate + Dihydropteroate (R03067, EC 2.5.1.15). Catalysed by dihydropteroate synthase: folP.
Step 11: Dihydropteroate => Dihydrofolate. ATP + Dihydropteroate + L-Glutamate <=> ADP + Orthophosphate + Dihydrofolate (R02237, EC 6.3.2.12, 6.3.2.17). Catalysed by dihydrofolate synthase / folylpolyglutamate synthase: folC (H3N35_09315).
Step 12: Dihydrofolate <=> Tetrahydrofolate. Tetrahydrofolate + NAD+ <=> Dihydrofolate + NADH + H+ (R00936, EC 1.5.1.3). Catalysed by dihydrofolate reductase: folA (H3N35_02450). Alternatively: Tetrahydrofolate + NADP+ <=> Dihydrofolate + NADPH + H+ (R00939, EC 1.5.1.3). Catalysed by dihydrofolate reductase: folA.

Molybdenum cofactor biosynthesis, GTP => molybdenum cofactor (module M00880, complete in this genome):
Step 1: GTP => (8S)-3',8-Cyclo-7,8-dihydroguanosine 5'-triphosphate. GTP + S-Adenosyl-L-methionine + Reduced acceptor <=> (8S)-3',8-Cyclo-7,8-dihydroguanosine 5'-triphosphate + 5'-Deoxyadenosine + L-Methionine + Acceptor (R09394, EC 4.1.99.22). Catalysed by GTP 3',8-cyclase: moaA (H3N35_04120).
Step 2: (8S)-3',8-Cyclo-7,8-dihydroguanosine 5'-triphosphate => Precursor Z. (8S)-3',8-Cyclo-7,8-dihydroguanosine 5'-triphosphate + H2O <=> Precursor Z + Diphosphate (R11372, EC 4.6.1.17). Catalysed by cyclic pyranopterin monophosphate synthase: moaC (H3N35_04105).
Step 3: Precursor Z => Molybdopterin. Precursor Z + 2 Thiocarboxy-[sulfur-carrier protein] <=> Molybdopterin + 2 Sulfur-carrier protein (R09395, EC 2.8.1.12). Catalysed by molybdopterin synthase catalytic subunit: moaE (H3N35_04095).
Step 4: Molybdopterin => Adenylated molybdopterin. ATP + Molybdopterin <=> Diphosphate + Adenylated molybdopterin (R09726, EC 2.7.7.75). Catalysed by molybdopterin adenylyltransferase: moaB (H3N35_04110).
Step 5: Adenylated molybdopterin => Molybdoenzyme molybdenum cofactor. Adenylated molybdopterin + Molybdate <=> Molybdoenzyme molybdenum cofactor + AMP + H2O (R09735, EC 2.10.1.1). Catalysed by molybdopterin molybdotransferase: moeA (H3N35_04125).

PreQ1 biosynthesis, GTP => 7-Aminomethyl-7-deazaguanine (module M00988, partly present):
Step 1: GTP => Formamidopyrimidine nucleoside triphosphate. Reaction R00428 (folE, H3N35_02115), as in step 1 of module M00126.
Step 2: Formamidopyrimidine nucleoside triphosphate => 2,5-Diaminopyrimidine nucleoside triphosphate. Reaction R05046 (folE, H3N35_02115), as in step 2 of module M00126.
Step 3: 2,5-Diaminopyrimidine nucleoside triphosphate => 2,5-Diamino-6-(5'-triphosphoryl-3',4'-trihydroxy-2'-oxopentyl)-amino-4-oxopyrimidine. Reaction R05048 (folE, H3N35_02115), as in step 3 of module M00126.
Step 4: 2,5-Diamino-6-(5'-triphosphoryl-3',4'-trihydroxy-2'-oxopentyl)-amino-4-oxopyrimidine => 7,8-Dihydroneopterin 3'-triphosphate. Reaction R04639 (folE, H3N35_02115), as in step 4 of module M00126.
Step 5: 7,8-Dihydroneopterin 3'-triphosphate => 6-Carboxy-5,6,7,8-tetrahydropterin. Reaction R09959. No gene is listed for this step.
Step 6: 6-Carboxy-5,6,7,8-tetrahydropterin => 7-Carboxy-7-carbaguanine. 6-Carboxy-5,6,7,8-tetrahydropterin <=> 7-Carboxy-7-carbaguanine + Ammonia (R10002, EC 4.3.99.3). Catalysed by 7-carboxy-7-deazaguanine synthase: queE (H3N35_16675).
Step 7: 7-Carboxy-7-carbaguanine => 7-Cyano-7-carbaguanine. 2 ATP + Ammonia + 7-Carboxy-7-carbaguanine <=> 2 AMP + 2 Diphosphate + 7-Cyano-7-carbaguanine (R09978, EC 6.3.4.20). Catalysed by 7-cyano-7-deazaguanine synthase: queC (H3N35_16680).
Step 8: 7-Cyano-7-carbaguanine => 7-Aminomethyl-7-carbaguanine. 7-Aminomethyl-7-carbaguanine + 2 NADP+ <=> 7-Cyano-7-carbaguanine + 2 NADPH + 2 H+ (R07605, EC 1.7.1.13). Catalysed by 7-cyano-7-deazaguanine reductase: queF (H3N35_19570).

Further reactions:
* GTP => 2,5-Diamino-6-(5-phospho-D-ribosylamino)pyrimidin-4(3H)-one. GTP + 4 H2O <=> Formate + 2,5-Diamino-6-(5-phospho-D-ribosylamino)pyrimidin-4(3H)-one + 2 Orthophosphate (R00425, EC 3.5.4.25). Catalysed by GTP cyclohydrolase II: ribA (H3N35_17605); 3,4-dihydroxy 2-butanone 4-phosphate synthase / GTP cyclohydrolase II: ribB (H3N35_05440).
* 7,8-Dihydroneopterin => 7,8-Dihydroxanthopterin. 7,8-Dihydroneopterin + Oxygen <=> 7,8-Dihydroxanthopterin + Formate + Glycolaldehyde (R11037, EC 1.13.11.81). Catalysed by 7,8-dihydroneopterin aldolase/epimerase/oxygenase: folB.
* 7,8-Dihydroneopterin <=> 7,8-Dihydromonapterin (R11073, EC 5.1.99.8). Catalysed by 7,8-dihydroneopterin aldolase/epimerase/oxygenase: folB.
* Dihydrofolate <=> Folate. Dihydrofolate + NAD+ <=> Folate + NADH + H+ (R02235, EC 1.5.1.3). Catalysed by dihydrofolate reductase: folA.
* Folate => Tetrahydrofolate. Tetrahydrofolate + 2 NAD+ <=> Folate + 2 NADH + 2 H+ (R00937, EC 1.5.1.3). Catalysed by dihydrofolate reductase: folA.
* Tetrahydrofolate <=> THF-L-glutamate. ATP + Tetrahydrofolate + L-Glutamate <=> ADP + Orthophosphate + THF-L-glutamate (R00942, EC 6.3.2.17). Catalysed by dihydrofolate synthase / folylpolyglutamate synthase: folC.
* Folate => Tetrahydrofolate. Tetrahydrofolate + 2 NADP+ <=> Folate + 2 NADPH + 2 H+ (R00940, EC 1.5.1.3). Catalysed by dihydrofolate reductase: folA.
* Dihydrofolate <=> Folate. Dihydrofolate + NADP+ <=> Folate + NADPH + H+ (R02236, EC 1.5.1.3). Catalysed by dihydrofolate reductase: folA.
* Tetrahydrobiopterin => 4a-Hydroxytetrahydrobiopterin. L-Phenylalanine + Tetrahydrobiopterin + Oxygen <=> L-Tyrosine + 4a-Hydroxytetrahydrobiopterin (R07211, EC 1.14.16.1). Catalysed by phenylalanine-4-hydroxylase: H3N35_18980.
* 4a-Hydroxytetrahydrobiopterin => Dihydrobiopterin. 4a-Hydroxytetrahydrobiopterin <=> Dihydrobiopterin + H2O (R04734, EC 4.2.1.96). Catalysed by 4a-hydroxytetrahydrobiopterin dehydratase: H3N35_18975.
* 7,8-Dihydrobiopterin => Tetrahydrobiopterin. Tetrahydrobiopterin + NADP+ <=> 7,8-Dihydrobiopterin + NADPH + H+ (R11765, EC 1.5.1.3). Catalysed by dihydrofolate reductase: folA.
* Molybdoenzyme molybdenum cofactor => Guanylyl molybdenum cofactor. Molybdoenzyme molybdenum cofactor + GTP <=> Guanylyl molybdenum cofactor + Diphosphate (R11581, EC 2.7.7.77). Catalysed by molybdenum cofactor guanylyltransferase: H3N35_04115.
* Chorismate => 4-Amino-4-deoxychorismate. Chorismate + L-Glutamine <=> 4-Amino-4-deoxychorismate + L-Glutamate (R01716, EC 2.6.1.85). Catalysed by para-aminobenzoate synthetase component II: H3N35_25290; para-aminobenzoate synthetase component I: pabB (H3N35_17515).
* 4-Amino-4-deoxychorismate => 4-Aminobenzoate. 4-Amino-4-deoxychorismate <=> 4-Aminobenzoate + Pyruvate (R05553, EC 4.1.3.38). Catalysed by 4-amino-4-deoxychorismate lyase: pabC (H3N35_15885).
* THF-polyglutamate <=> THF-polyglutamate. ATP + THF-polyglutamate(n) + L-Glutamate <=> ADP + Orthophosphate + THF-polyglutamate(n+1) (R04241, EC 6.3.2.17). Catalysed by dihydrofolate synthase / folylpolyglutamate synthase: folC.

Compounds on the reference map, across all species:
GTP; Tetrahydrofolate; 5-Phospho-alpha-D-ribose 1-diphosphate; 4-Hydroxybenzoate; Chorismate; Glycolaldehyde; Dihydrobiopterin; Tetrahydrobiopterin; Dihydrofolate; Folate; 4-Aminobenzoate; Sepiapterin; Dihydropteroate; 5,6,7,8-Tetrahydromethanopterin; 6-(Hydroxymethyl)-7,8-dihydropterin; 2,5-Diamino-6-(5-phospho-D-ribosylamino)pyrimidin-4(3H)-one; Pyrimidodiazepine; 7,8-Dihydrobiopterin; THF-polyglutamate; 6-Pyruvoyltetrahydropterin; 6-Lactoyl-5,6,7,8-tetrahydropterin; 6-Hydroxymethyl-7,8-dihydropterin diphosphate; 7,8-Dihydroneopterin; 7,8-Dihydroneopterin 3'-triphosphate; Formamidopyrimidine nucleoside triphosphate; 2,5-Diaminopyrimidine nucleoside triphosphate; Molybdopterin; Dihydroneopterin phosphate; Neopterin; 7,8-Dihydromethanopterin; 2,5-Diamino-6-(5'-triphosphoryl-3',4'-trihydroxy-2'-oxopentyl)-amino-4-oxopyrimidine; Biopterin; THF-L-glutamate; 4-Amino-4-deoxychorismate; 4a-Hydroxytetrahydrobiopterin; 7-Cyano-7-carbaguanine; 7-Aminomethyl-7-carbaguanine; Molybdoenzyme molybdenum cofactor; Precursor Z; Tetrahydrosarcinapterin; Adenylated molybdopterin; Guanylyl molybdenum cofactor; 6-Carboxy-5,6,7,8-tetrahydropterin; 7-Carboxy-7-carbaguanine; L-threo-Tetrahydrobiopterin; 4-(beta-D-Ribofuranosyl)aniline 5'-phosphate; N-[(7,8-Dihydropterin-6-yl)methyl]-4-(beta-D-ribofuranosyl)aniline 5'-phosphate; 7,8-Dihydroneopterin 2'-phosphate; 7,8-Dihydroneopterin 2',3'-cyclic phosphate; 5,6,7,8-Tetrahydromonapterin; 7,8-Dihydromonapterin; 7,8-Dihydroxanthopterin; 7,8-Dihydromonapterin 3'-triphosphate; 4-(beta-D-Ribofuranosyl)phenol 5'-phosphate; (8S)-3',8-Cyclo-7,8-dihydroguanosine 5'-triphosphate; Cytidylyl molybdenum cofactor; Thio-molybdenum cofactor; 6-(1'-Hydroxy-2'-oxopropyl)-tetrahydropterin

Modules complete in this genome:
* Tetrahydrofolate biosynthesis, GTP => THF (M00126)
* Molybdenum cofactor biosynthesis, GTP => molybdenum cofactor (M00880)

Related pathways:
* Purine metabolism; Benzoate degradation; Phenylalanine, tyrosine and tryptophan biosynthesis; One carbon pool by folate; Methane metabolism
